Hexose metabolism in Haploplasma axanthum

Class: Carbohydrate metabolism. Proteins placed by automatic annotation (unreviewed entries).

Member: aldose 1-epimerase (EC 5.1.3.3). Genes: galM (NCTC10138_01549, A0A449BFD0)
  alpha-D-glucose = beta-D-glucose [RHEA:10264]
